One subsystem of EMBL GEMs Bellilinea caldifistulae GOMI 1, a genome-scale metabolic model of Bellilinea caldifistulae GOMI 1: 6 reactions and 3 genes.
The model file names no subsystems; reactions are grouped by the subsystem or pathway that their identifiers have in BiGG, VMH, KEGG or MetaCyc, so a group may be only a fragment of its pathway.

- CoA + 4 H+ + O-Succinylbenzoyl-CoA <-> Succinyl-CoA + Benzoyl-CoA in the cytosol. Benzoylsuccinyl-CoA thiolase, no gene assigned.
- 4 H+ + Succinyl-CoA + Benzoate <-> Succinate + Benzoyl-CoA in the cytosol. Succinyl:benzoate CoA transferase, encoded by WP_082148939.1.
- 4-Hydroxybenzoate + Succinyl-CoA <-> Succinate + 4 hydroxybenoyl CoA in the cytosol. Succinyl:4-hydroxybenzoate CoA transferase, encoded by WP_082148939.1.
- 6 H+ + 4 hydroxybenoyl CoA + Ferredoxin (reduced form 4:2) -> H2O + Benzoyl-CoA + Ferredoxin (oxidized form 4:2) in the cytosol. 4-hydroxybenzoylCoA reducatse, encoded by WP_061916747.1 and WP_082149092.1.
- P-Cresol [periplasm] <-> P-Cresol [extracellular space]. P-cresol transport vis diffusion (extra-organism to periplasm), no gene assigned.
- H2O + P-Cresol + 2 Periplasmic cytochromes c type oxidized -> 2 H+ + 4-Hydroxy-benzyl alcohol + 2 Periplasmic cytochromes c type - reduced in the periplasm. P-cresol methylhydroxylase (membrane bound, enzyme), no gene assigned.

Genes: WP_061916747.1, WP_082149092.1, WP_082148939.1

Subsystem: Aromatic Compound degradation